HDAC7: predicted functional interactions
Reactome functional interaction network. Organism: Homo sapiens.

- HDAC7 has a predicted functional interaction (classifier score) with BRMS1L (0.92), FOXA1 (0.89), FOXP3 (0.91), HDAC4 (0.92), HDAC5 (0.93), KAT5 (0.89), MEF2C (0.94), PHC2 (0.90).